Pathway: Linoleic acid metabolism - Theobroma cacao (cacao)
KEGG pathway tcc00591
Organism: Theobroma cacao (cacao) (Eukaryotes > Plants > Eudicots > Mallow family)
Projected from a reference pathway through KEGG orthologs, so not all of it need apply to this organism.
Class: Metabolism > Lipid metabolism

Reactions:
Phosphatidylcholine => Linoleate. Phosphatidylcholine + H2O <=> 1-Acyl-sn-glycero-3-phosphocholine + Linoleate (R07064, EC 3.1.1.4). Catalysed by secretory phospholipase A2: PLA2-ALPHA (18589439); TAG lipase / steryl ester hydrolase / phospholipase A2 / LPA acyltransferase: 18598820.
Linoleate => (9Z,11E)-(13S)-13-Hydroperoxyoctadeca-9,11-dienoic acid. Linoleate + Oxygen <=> (9Z,11E)-(13S)-13-Hydroperoxyoctadeca-9,11-dienoic acid (R03626, EC 1.13.11.12). Catalysed by lipoxygenase: 18589726, 18589731, 18589733, 18596234, 18596841, 18596842, 18596845, LOX6 (18609707), 18612622, 18612624.
Linoleate => 9(S)-HPODE. Linoleate + Oxygen <=> 9(S)-HPODE (R07057, EC 1.13.11.58). Catalysed by linoleate 9S-lipoxygenase: 18600365, 18600367, 18600368, 18600369, 18600371, 18602959.

Compounds on the reference map, across all species:
Phosphatidylcholine; Arachidonate; Linoleate; Dihomo-gamma-linolenate; Rumenic acid; (9Z,11E)-(13S)-13-Hydroperoxyoctadeca-9,11-dienoic acid; (6Z,9Z,12Z)-Octadecatrienoic acid; Crepenynate; (9Z,12Z)-(11S)-11-Hydroperoxyoctadeca-9,12-dienoic acid; (7S,8S)-DiHODE; 13(S)-HODE; 13-OxoODE; 9-OxoODE; 9(S)-HODE; 9(10)-EpOME; 12(13)-EpOME; 9(S)-HPODE; 9,10-DHOME; 12,13-DHOME; 8(R)-HPODE; 12,13-Epoxy-9-hydroxy-10-octadecenoate; 9,12,13-TriHOME; 9,10-Epoxy-13-hydroxy-11-octadecenoate; 9,10,13-TriHOME; 9,10-12,13-Diepoxyoctadecanoate; 9,10-Dihydroxy-12,13-epoxyoctadecanoate; (8E,10R,12Z)-10-Hydroperoxy-8,12-octadecadienoate; 5S,8R-DiHODE; (9Z,11E)-12-[(1E)-Hex-1-en-1-yloxy]dodeca-9,11-dienoic acid

Related pathways:
Arachidonic acid metabolism
